L-phenylalanine degradation in Nocardioides albus

Class: Amino-acid degradation. Proteins placed by automatic annotation (unreviewed entries).

Other members. Genes: FHS12_002041 (A0A7W5F8D1)
